Chondroitin / heparan sulfate biosynthesis in Vulpes vulpes
Subsystem of 9627 (GEMsforTrophicLevels), a genome-scale metabolic model of Vulpes vulpes. It holds 44 reactions and 41 genes.

reaction | equation | compartment | EC | gene rule | PMID
HMR_7200 | [protein]-L-serine + UDP-xylose → H+ + UDP + Xyl-L-Ser-[protein] | endoplasmic reticulum | 2.4.2.26 | XYLT2 or XYLT1 | -
HMR_7202 | UDP-galactose + Xyl-L-Ser-[protein] → Gal-Xyl-L-Ser-[protein] + H+ + UDP | Golgi apparatus | 2.4.1.133 | B4GALT7 | -
HMR_7205 | Gal2-Xyl-L-Ser-[protein] + UDP-glucuronate → 3-beta-D-glucuronosyl-3-beta-D-galactosyl-4-beta-D-galactosyl-O-beta-D-xylosylprotein + H+ + UDP | Golgi apparatus | 2.4.1.135 | B3GAT2 or B3GAT1 or B3GAT3 | -
HMR_7206 | 3-beta-D-glucuronosyl-3-beta-D-galactosyl-4-beta-D-galactosyl-O-beta-D-xylosylprotein + UDP-N-acetyl-D-galactosamine → chondroitin sulfate precursor (GalNAc-GlcA-(Gal)2-Xyl-L-Ser (protein)) + H+ + UDP | Golgi apparatus | 2.4.1.174 | CSGALNACT1 or CSGALNACT2 | -
HMR_7491 | chondroitin sulfate precursor (GalNAc-GlcA-(Gal)2-Xyl-L-Ser (protein)) + 2 PAPS → chondroitin sulfate A (GalNAc4S-GlcA), B (IdoA2S-GalNAc4S), and E (GalNAc4,6diS-GlcA), precursor 1 + 2 H+ + 2 PAP | Golgi apparatus | 2.8.2.5, 2.8.2.35 | CHST12 or CHST11 | -
HMR_7492 | chondroitin sulfate A (GalNAc4S-GlcA), B (IdoA2S-GalNAc4S), and E (GalNAc4,6diS-GlcA), precursor 1 + 2 PAPS → chondroitin sulfate E (GalNAc4,6diS-GlcA), precursor 2 + 2 H+ + 2 PAP | Golgi apparatus | 2.8.2.17 | CHST7 | -
HMR_7493 | chondroitin sulfate E (GalNAc4,6diS-GlcA), precursor 2 + UDP-glucuronate → chondroitin sulfate E (GalNAc4,6diS-GlcA), precursor 3 + H+ + UDP | Golgi apparatus | 2.4.1.175, 2.4.1.226 | CHPF2 or CHSY1 or CHPF or ENSVVUG00000029190 or ENSVVUG00000029191 | -
HMR_7494 | chondroitin sulfate E (GalNAc4,6diS-GlcA), precursor 3 + UDP-N-acetylglucosamine → chondroitin sulfate E (GalNAc4,6diS-GlcA), precursor 4 + H+ + UDP | Golgi apparatus | 2.4.1.226 | CSGALNACT1 or CHSY1 or CSGALNACT2 or CHPF or ENSVVUG00000029190 or ENSVVUG00000029191 | -
HMR_7551 | chondroitin sulfate E (GalNAc4,6diS-GlcA), precursor 4 + PAPS → chondroitin sulfate E (GalNAc4,6diS-GlcA), precursor 5a + H+ + PAP | Golgi apparatus | - | CHST12 or CHST11 | -
HMR_7553 | chondroitin sulfate E (GalNAc4,6diS-GlcA), precursor 5a + PAPS → chondroitin sulfate E (GalNAc4,6diS-GlcA) proteoglycan + H+ + PAP | Golgi apparatus | 2.8.2.17 | CHST7 | -
HMR_7552 | chondroitin sulfate E (GalNAc4,6diS-GlcA), precursor 4 + PAPS → chondroitin sulfate E (GalNAc4,6diS-GlcA), precursor 5b + H+ + PAP | Golgi apparatus | 2.8.2.17, 2.8.2.33 | CHST15 or CHST7 or CHST3 | -
HMR_7554 | chondroitin sulfate E (GalNAc4,6diS-GlcA), precursor 5b + PAPS → chondroitin sulfate E (GalNAc4,6diS-GlcA) proteoglycan + H+ + PAP | Golgi apparatus | - | - | 10956661
HMR_7495 | chondroitin sulfate A (GalNAc4S-GlcA), B (IdoA2S-GalNAc4S), and E (GalNAc4,6diS-GlcA), precursor 1 + UDP-glucuronate → chondroitin sulfate A (GalNAc4S-GlcA) and B (IdoA2S-GalNAc4S), precursor 2 + H+ + UDP | Golgi apparatus | 2.4.1.175, 2.4.1.226 | CHPF2 or CHSY1 or CHPF or ENSVVUG00000029190 or ENSVVUG00000029191 | -
HMR_7496 | chondroitin sulfate A (GalNAc4S-GlcA) and B (IdoA2S-GalNAc4S), precursor 2 + UDP-N-acetylglucosamine → chondroitin sulfate A (GalNAc4S-GlcA) and B (IdoA2S-GalNAc4S), precursor 3 + H+ + UDP | Golgi apparatus | 2.4.1.226 | CSGALNACT1 or CHSY1 or CSGALNACT2 or CHPF or ENSVVUG00000029190 or ENSVVUG00000029191 | -
HMR_7497 | chondroitin sulfate A (GalNAc4S-GlcA) and B (IdoA2S-GalNAc4S), precursor 3 → chondroitin sulfate B (IdoA2S-GalNAc4S), precursor 4 | Golgi apparatus | - | - | -
HMR_7509 | chondroitin sulfate B (IdoA2S-GalNAc4S), precursor 4 + PAPS → chondroitin sulfate B (IdoA2S-GalNAc4s), precursor 5 + H+ + PAP | Golgi apparatus | 2.8.2.5, 2.8.2.35 | CHST12 or CHST11 | -
HMR_7510 | chondroitin sulfate B (IdoA2S-GalNAc4s), precursor 5 + PAPS → chondroitin sulfate B - dermatan sulfate (IdoA2S-GalNAc4S) proteoglycan + H+ + PAP | Golgi apparatus | 5.1.3.19, 2.8.2.- | UST or DSE | -
HMR_7498 | chondroitin sulfate A (GalNAc4S-GlcA) and B (IdoA2S-GalNAc4S), precursor 3 + PAPS → chondroitin sulfate A (GalNAc4S-GlcA) proteoglycan + H+ + PAP | Golgi apparatus | - | CHST12 or CHST11 | -
HMR_7519 | chondroitin sulfate precursor (GalNAc-GlcA-(Gal)2-Xyl-L-Ser (protein)) + 2 PAPS → chondroitin sulfate C (GalNAc6S-GlcA) and D (GlcNAc6S-GlcA2S), precursor 1 + 2 H+ + 2 PAP | Golgi apparatus | 2.8.2.17, 2.8.2.33 | CHST15 or CHST7 or CHST3 | -
HMR_7490 | chondroitin sulfate C (GalNAc6S-GlcA) and D (GlcNAc6S-GlcA2S), precursor 1 + 2 PAPS → chondroitin sulfate E (GalNAc4,6diS-GlcA), precursor 2 + 2 H+ + 2 PAP | Golgi apparatus | - | - | -
HMR_7520 | chondroitin sulfate C (GalNAc6S-GlcA) and D (GlcNAc6S-GlcA2S), precursor 1 + UDP-glucuronate → chondroitin sulfate C (GalNAc6S-GlcA), precursor 2 + H+ + UDP | Golgi apparatus | 2.4.1.175, 2.4.1.226 | CHPF2 or CHSY1 or CHPF or ENSVVUG00000029190 or ENSVVUG00000029191 | -
HMR_7521 | chondroitin sulfate C (GalNAc6S-GlcA), precursor 2 + UDP-N-acetylglucosamine → chondroitin sulfate C (GalNAc6S-GlcA), precursor 3 + H+ + UDP | Golgi apparatus | 2.4.1.226 | CSGALNACT1 or CHSY1 or CSGALNACT2 or CHPF or ENSVVUG00000029190 or ENSVVUG00000029191 | -
HMR_7522 | chondroitin sulfate C (GalNAc6S-GlcA), precursor 3 + PAPS → chondroitin sulfate C (GalNAc6S-GlcA) proteoglycan + H+ + PAP | Golgi apparatus | 2.8.2.17, 2.8.2.33 | CHST15 or CHST7 or CHST3 | -
HMR_7534 | chondroitin sulfate C (GalNAc6S-GlcA) and D (GlcNAc6S-GlcA2S), precursor 1 + PAPS → chondroitin sulfate D (GlcNAc6S-GlcA2S) precursor 2 + H+ + PAP | Golgi apparatus | 2.8.2.- | UST | -
HMR_7535 | chondroitin sulfate D (GlcNAc6S-GlcA2S) precursor 2 + UDP-glucuronate → chondroitin sulfate D (GlcNAc6S-GlcA2S), precursor 3 + H+ + UDP | Golgi apparatus | 2.4.1.175, 2.4.1.226 | CHPF2 or CHSY1 or CHPF or ENSVVUG00000029190 or ENSVVUG00000029191 | -
HMR_7536 | chondroitin sulfate D (GlcNAc6S-GlcA2S), precursor 3 + UDP-N-acetylglucosamine → chondroitin sulfate D (GlcNAc6S-GlcA2S), precursor 4 + H+ + UDP | Golgi apparatus | 2.4.1.226 | CSGALNACT1 or CHSY1 or CSGALNACT2 or CHPF or ENSVVUG00000029190 or ENSVVUG00000029191 | -
HMR_7537 | chondroitin sulfate D (GlcNAc6S-GlcA2S), precursor 4 + PAPS → chondroitin sulfate D (GlcNAc6S-GlcA2S), precursor 5 + H+ + PAP | Golgi apparatus | 2.8.2.17, 2.8.2.33 | CHST15 or CHST7 or CHST3 | -
HMR_7538 | chondroitin sulfate D (GlcNAc6S-GlcA2S), precursor 5 + PAPS → chondroitin sulfate D (GlcNAc6S-GlcA2S) proteoglycan + H+ + PAP | Golgi apparatus | 2.8.2.- | UST | -
HMR_7207 | 3-beta-D-glucuronosyl-3-beta-D-galactosyl-4-beta-D-galactosyl-O-beta-D-xylosylprotein + UDP-N-acetylglucosamine → H+ + heparan sulfate, precursor 1 + UDP | Golgi apparatus | 2.4.1.223 | EXTL3 or EXTL2 | -
HMR_7208 | heparan sulfate, precursor 1 + UDP-glucuronate → H+ + heparan sulfate, precursor 2 + UDP | Golgi apparatus | 2.4.1.224, 2.4.1.225 | EXT1 and EXT2 | -
HMR_7209 | heparan sulfate, precursor 2 + UDP-N-acetylglucosamine → H+ + heparan sulfate, precursor 3 + UDP | Golgi apparatus | 2.4.1.223, 2.4.1.224, 2.4.1.225 | (EXT1 and EXT2) or EXTL3 or EXTL1 | -
HMR_7210 | heparan sulfate, precursor 3 + UDP-glucuronate → H+ + heparan sulfate, precursor 4 + UDP | Golgi apparatus | 2.4.1.224, 2.4.1.225 | EXT1 and EXT2 | -
HMR_7211 | heparan sulfate, precursor 4 + UDP-N-acetylglucosamine → H+ + heparan sulfate, precursor 5 + UDP | Golgi apparatus | 2.4.1.223, 2.4.1.224, 2.4.1.225 | (EXT1 and EXT2) or EXTL3 or EXTL1 | -
HMR_7212 | heparan sulfate, precursor 5 + UDP-glucuronate → H+ + heparan sulfate, precursor 6 + UDP | Golgi apparatus | 2.4.1.224, 2.4.1.225 | EXT1 and EXT2 | -
HMR_7213 | heparan sulfate, precursor 6 + UDP-N-acetylglucosamine → H+ + heparan sulfate, precursor 7 + UDP | Golgi apparatus | 2.4.1.223, 2.4.1.224, 2.4.1.225 | (EXT1 and EXT2) or EXTL3 or EXTL1 | -
HMR_7214 | heparan sulfate, precursor 7 + UDP-glucuronate → H+ + heparan sulfate, precursor 8 + UDP | Golgi apparatus | 2.4.1.224, 2.4.1.225 | EXT1 and EXT2 | -
HMR_7215 | heparan sulfate, precursor 8 + UDP-N-acetylglucosamine → H+ + heparan sulfate, precursor 9 + UDP | Golgi apparatus | 2.4.1.223, 2.4.1.224, 2.4.1.225 | (EXT1 and EXT2) or EXTL3 or EXTL1 | -
HMR_7216 | 4 H2O + heparan sulfate, precursor 9 + 4 PAPS → 4 acetate + 4 H+ + heparan sulfate, precursor 10 + 4 PAP | Golgi apparatus | 2.8.2.8 | NDST1 or LOC112931013 or LOC112930966 or NDST2 | -
HMR_7217 | heparan sulfate, precursor 10 → heparan sulfate, precursor 11 | Golgi apparatus | 5.1.3.17 | GLCE | -
HMR_7218 | heparan sulfate, precursor 11 + 2 PAPS → 2 H+ + heparan sulfate, precursor 12 + 2 PAP | Golgi apparatus | 2.8.2.- | HS2ST1 | -
HMR_7219 | heparan sulfate, precursor 12 + 3 PAPS → 3 H+ + heparan sulfate, precursor 13 + 3 PAP | Golgi apparatus | 2.8.2.- | ENSVVUG00000006866 or HS6ST1 or ENSVVUG00000013860 | -
HMR_7220 | heparan sulfate, precursor 13 + PAPS → H+ + heparan sulfate, precursor 14 + PAP | Golgi apparatus | 2.8.2.23 | HS3ST5 or HS3ST1 or HS3ST4 | -
HMR_7221 | heparan sulfate, precursor 14 + PAPS → H+ + heparan sulfate, precursor 15 + PAP | Golgi apparatus | 2.8.2.23, 2.8.2.29 | HS3ST2 or HS3ST5 or HS3ST4 | -
HMR_7222 | heparan sulfate, precursor 15 + PAPS → H+ + heparan sulfate proteoglycan + PAP | Golgi apparatus | 2.8.2.23, 2.8.2.30 | HS3ST5 or HS3ST6 or HS3ST1 or HS3ST4 or HS3ST3A1 or HS3ST3B1 | -

Genes: XYLT2, XYLT1, B4GALT7, B3GAT2, B3GAT1, B3GAT3, CSGALNACT1, CSGALNACT2, EXTL3, EXTL2, EXT1, EXT2, EXTL1, NDST1, LOC112931013, LOC112930966, NDST2, GLCE, HS2ST1, ENSVVUG00000006866, HS6ST1, ENSVVUG00000013860, HS3ST5, HS3ST1, HS3ST4, HS3ST2, HS3ST6, HS3ST3A1, HS3ST3B1, CHST12, CHST11, CHST7, CHPF2, CHSY1, CHPF, ENSVVUG00000029190, ENSVVUG00000029191, UST, DSE, CHST15, CHST3